A KEGG organism pathway
Organism: Ooceraea biroi (clonal raider ant) (Eukaryotes > Animals > Insects > Hymenoptera)
The steps and any description are KEGG's general ones. This genome's genes are matched to them by orthology.

Reaction sequence 1:
Step 1: (6Z,9Z,12Z,15Z,18Z,21Z)-Tetracosahexaenoyl-CoA => (2E,6Z,9Z,12Z,15Z,18Z,21Z)-Tetracosaheptaenoyl-CoA. (6Z,9Z,12Z,15Z,18Z,21Z)-Tetracosahexaenoyl-CoA + Oxygen <=> (2E,6Z,9Z,12Z,15Z,18Z,21Z)-Tetracosaheptaenoyl-CoA + Hydrogen peroxide (R07934, EC 1.3.3.6). Catalysed by acyl-CoA oxidase: 105276635, 105277574.
Step 2: (2E,6Z,9Z,12Z,15Z,18Z,21Z)-Tetracosaheptaenoyl-CoA => (3R,6Z,9Z,12Z,15Z,18Z,21Z)-3-Hydroxytetracosahexaenoyl-CoA. (3R,6Z,9Z,12Z,15Z,18Z,21Z)-3-Hydroxytetracosahexaenoyl-CoA <=> (2E,6Z,9Z,12Z,15Z,18Z,21Z)-Tetracosaheptaenoyl-CoA + H2O (R07935, EC 4.2.1.119). Catalysed by (3R)-3-hydroxyacyl-CoA dehydrogenase / 3a,7a,12a-trihydroxy-5b-cholest-24-enoyl-CoA hydratase / enoyl-CoA hydratase 2: Mfe2 (105280041).
Step 3: (3R,6Z,9Z,12Z,15Z,18Z,21Z)-3-Hydroxytetracosahexaenoyl-CoA => (6Z,9Z,12Z,15Z,18Z,21Z)-3-Oxotetracosahexaenoyl-CoA. (3R,6Z,9Z,12Z,15Z,18Z,21Z)-3-Hydroxytetracosahexaenoyl-CoA + NAD+ <=> (6Z,9Z,12Z,15Z,18Z,21Z)-3-Oxotetracosahexaenoyl-CoA + NADH + H+ (R07936, EC 1.1.1.-). Catalysed by (3R)-3-hydroxyacyl-CoA dehydrogenase / 3a,7a,12a-trihydroxy-5b-cholest-24-enoyl-CoA hydratase / enoyl-CoA hydratase 2: Mfe2.
Step 4: (6Z,9Z,12Z,15Z,18Z,21Z)-3-Oxotetracosahexaenoyl-CoA => (4Z,7Z,10Z,13Z,16Z,19Z)-Docosahexaenoyl-CoA. (4Z,7Z,10Z,13Z,16Z,19Z)-Docosahexaenoyl-CoA + Acetyl-CoA <=> CoA + (6Z,9Z,12Z,15Z,18Z,21Z)-3-Oxotetracosahexaenoyl-CoA (R07937, EC 2.3.1.176). Catalysed by sterol carrier protein 2: ScpX (105274767).
Step 5: New starting compound: (6Z,9Z,12Z,15Z,18Z)-Tetracosapentaenoyl-CoA => (2E,6Z,9Z,12Z,15Z,18Z)-Tetracosahexaenoyl-CoA. (6Z,9Z,12Z,15Z,18Z)-Tetracosapentaenoyl-CoA + Oxygen <=> (2E,6Z,9Z,12Z,15Z,18Z)-Tetracosahexaenoyl-CoA + Hydrogen peroxide (R07950, EC 1.3.3.6). Catalysed by acyl-CoA oxidase: 105276635, 105277574.
Step 6: (2E,6Z,9Z,12Z,15Z,18Z)-Tetracosahexaenoyl-CoA => (3R,6Z,9Z,12Z,15Z,18Z)-3-Hydroxytetracosapentaenoyl-CoA. (3R,6Z,9Z,12Z,15Z,18Z)-3-Hydroxytetracosapentaenoyl-CoA <=> (2E,6Z,9Z,12Z,15Z,18Z)-Tetracosahexaenoyl-CoA + H2O (R07951, EC 4.2.1.119). Catalysed by (3R)-3-hydroxyacyl-CoA dehydrogenase / 3a,7a,12a-trihydroxy-5b-cholest-24-enoyl-CoA hydratase / enoyl-CoA hydratase 2: Mfe2.
Step 7: (3R,6Z,9Z,12Z,15Z,18Z)-3-Hydroxytetracosapentaenoyl-CoA => (6Z,9Z,12Z,15Z,18Z)-3-Oxotetracosapentaenoyl-CoA. (3R,6Z,9Z,12Z,15Z,18Z)-3-Hydroxytetracosapentaenoyl-CoA + NAD+ <=> (6Z,9Z,12Z,15Z,18Z)-3-Oxotetracosapentaenoyl-CoA + NADH + H+ (R07952, EC 1.1.1.-). Catalysed by (3R)-3-hydroxyacyl-CoA dehydrogenase / 3a,7a,12a-trihydroxy-5b-cholest-24-enoyl-CoA hydratase / enoyl-CoA hydratase 2: Mfe2.
Step 8: (6Z,9Z,12Z,15Z,18Z)-3-Oxotetracosapentaenoyl-CoA => (4Z,7Z,10Z,13Z,16Z)-Docosapentaenoyl-CoA. (4Z,7Z,10Z,13Z,16Z)-Docosapentaenoyl-CoA + Acetyl-CoA <=> CoA + (6Z,9Z,12Z,15Z,18Z)-3-Oxotetracosapentaenoyl-CoA (R07953, EC 2.3.1.176). Catalysed by sterol carrier protein 2: ScpX.

Further reactions:
- Palmitoyl-CoA => 3-Oxostearoyl-CoA + CO2 + CoA. Malonyl-CoA + Palmitoyl-CoA <=> 3-Oxostearoyl-CoA + CoA + CO2 (R07758, EC 2.3.1.199). Catalysed by elongation of very long chain fatty acids protein 6: 105283668.
- 3-Oxostearoyl-CoA + NADPH + H+ => NADP+ + 3-Hydroxyoctadecanoyl-CoA. 3-Oxostearoyl-CoA + NADPH + H+ <=> 3-Hydroxyoctadecanoyl-CoA + NADP+ (R07759, EC 1.1.1.330). Catalysed by 17beta-estradiol 17-dehydrogenase / very-long-chain 3-oxoacyl-CoA reductase: 105280430.
- 3-Hydroxyoctadecanoyl-CoA => (2E)-Octadecenoyl-CoA. 3-Hydroxyoctadecanoyl-CoA <=> (2E)-Octadecenoyl-CoA + H2O (R07760, EC 4.2.1.134). Catalysed by very-long-chain (3R)-3-hydroxyacyl-CoA dehydratase: Hacd1 (105278848), Hacd2 (105282861).
- NADPH + H+ + (2E)-Octadecenoyl-CoA => Stearoyl-CoA. (2E)-Octadecenoyl-CoA + NADPH + H+ <=> Stearoyl-CoA + NADP+ (R07761, EC 1.3.1.93). Catalysed by very-long-chain enoyl-CoA reductase: 105282481.
- Stearoyl-CoA => Oleoyl-CoA. Stearoyl-CoA + 2 Ferrocytochrome b5 + Oxygen + 2 H+ <=> Oleoyl-CoA + 2 Ferricytochrome b5 + 2 H2O (R02222, EC 1.14.19.1). Catalysed by stearoyl-CoA desaturase (Delta-9 desaturase): 105278391, 105283112, 105283114, 105283211, 105283212.
- Palmitoyl-CoA => Palmitoleoyl-CoA. Palmitoyl-CoA + 2 Ferrocytochrome b5 + Oxygen + 2 H+ <=> Palmitoleoyl-CoA + 2 Ferricytochrome b5 + 2 H2O (R12173, EC 1.14.19.1). Catalysed by stearoyl-CoA desaturase (Delta-9 desaturase): 105278391, 105283112, 105283114, 105283211, 105283212.

Other genes on the map:
- 105274943: elongation of very long chain fatty acids protein 1 [K10247; EC 2.3.1.199]
- 105282672: elongation of very long chain fatty acids protein AAEL008004 [K10247; EC 2.3.1.199]
- 105282540: elongation of very long chain fatty acids protein AAEL008004 [K10249; EC 2.3.1.199]
- 105282586: elongation of very long chain fatty acids protein AAEL008004 [K10249; EC 2.3.1.199]
- 105284449: elongation of very long chain fatty acids protein 4 [K10249; EC 2.3.1.199]
- bond (105285820): elongation of very long chain fatty acid james bond protein [K10249; EC 2.3.1.199]
- 105285821: elongation of very long chain fatty acids protein AAEL008004 [K10249; EC 2.3.1.199]
- 105274817: elongation of very long chain fatty acids protein AAEL008004 [K10250; EC 2.3.1.199]
- 105274818: elongation of very long chain fatty acids protein AAEL008004 [K10250; EC 2.3.1.199]
- 105285818: elongation of very long chain fatty acids protein AAEL008004 [K10250; EC 2.3.1.199]
- sit (105285819): stuck in traffic [K10250; EC 2.3.1.199]
- 105285823: elongation of very long chain fatty acids protein AAEL008004 [K10250; EC 2.3.1.199]

The pathway described above: Biosynthesis of unsaturated fatty acids - Ooceraea biroi (clonal raider ant)
KEGG pathway obo01040
Class: Metabolism > Lipid metabolism

Modules complete in this genome:
- Fatty acid elongation in endoplasmic reticulum (M00415)
- beta-Oxidation, peroxisome, VLCFA (M00861)
